Organism: Mycobacterium shinjukuense. Proteins placed by automatic annotation (unreviewed entries).

Sub-pathway: 2-hydroxy-3-oxobutyl phosphate from D-ribulose 5-phosphate
Step 1 of 1: 3,4-dihydroxy-2-butanone-4-phosphate synthase (EC 4.1.99.12). Genes: ribA1 (MSHI_09160, A0A7I7MMB8)
  D-ribulose 5-phosphate = (2S)-2-hydroxy-3-oxobutyl phosphate + formate + H(+) [RHEA:18457]
Step 1 of 1: 3,4-dihydroxy-2-butanone-4-phosphate synthase (EC 4.1.99.12); GTP cyclohydrolase II (EC 3.5.4.25). Genes: ribBA (MSHI_17980, A0A7I7MQ57)
  D-ribulose 5-phosphate = (2S)-2-hydroxy-3-oxobutyl phosphate + formate + H(+) [RHEA:18457]
  GTP + 4 H2O = 2,5-diamino-6-hydroxy-4-(5-phosphoribosylamino)-pyrimidine + formate + 2 phosphate + 3 H(+) [RHEA:23704]

Sub-pathway: 5-amino-6-(D-ribitylamino)uracil from GTP
Step 2 of 4: diaminohydroxyphosphoribosylaminopyrimidine deaminase (EC 3.5.4.26); 5-amino-6-(5-phosphoribosylamino)uracil reductase (EC 1.1.1.193). Genes: ribG (MSHI_18020, A0A7I7MP55)
  2,5-diamino-6-hydroxy-4-(5-phosphoribosylamino)-pyrimidine + H2O + H(+) = 5-amino-6-(5-phospho-D-ribosylamino)uracil + NH4(+) [RHEA:21868]
  5-amino-6-(5-phospho-D-ribitylamino)uracil + NADP(+) = 5-amino-6-(5-phospho-D-ribosylamino)uracil + NADPH + H(+) [RHEA:17845]

Sub-pathway: riboflavin from 2-hydroxy-3-oxobutyl phosphate and 5-amino-6-(D-ribitylamino)uracil
Step 1 of 2: 6,7-dimethyl-8-ribityllumazine synthase (EC 2.5.1.78). Genes: ribH (MSHI_17970, A0A7I7MNT4)
  (2S)-2-hydroxy-3-oxobutyl phosphate + 5-amino-6-(D-ribitylamino)uracil = 6,7-dimethyl-8-(1-D-ribityl)lumazine + phosphate + 2 H2O + H(+) [RHEA:26152]

Pathway: riboflavin biosynthesis (cofactor biosynthesis) in Mycobacterium shinjukuense.
